Thiamine metabolism in Candidatus Cloacimonas acidaminivorans str. Evry
Subsystem of KBase model GCF_000146065.2, a genome-scale metabolic model of Candidatus Cloacimonas acidaminivorans str. Evry. It holds 4 reactions and 2 genes.
The model file names no subsystems; reactions are grouped by the subsystem or pathway that their identifiers have in BiGG, VMH, KEGG or MetaCyc, so a group may be only a fragment of its pathway.

1. ATP:thiamine diphosphotransferase, EC 2.7.6.2
   ATP + Thiamin ⇌ AMP + TPP + H+  (cytosol)
   Genes: CLOAM_RS00565

2. 1-Deoxy-D-xylulose-5-phosphate pyruvate-lyase (carboxylating), EC 2.2.1.7
   Pyruvate + H+ + Glyceraldehyde3-phosphate → CO2 + 1-deoxy-D-xylulose5-phosphate  (cytosol)
   Genes: CLOAM_RS00750

3. 2-methyl-4-amino-5-hydroxymethylpyrimidine-diphosphate:4-methyl-5-(2-phosphoethyl)-thiazole 2-methyl-4-aminopyridine-5-methenyltransferase, EC 2.5.1.3
   4-Methyl-5--2-phosphoethyl-thiazole + 4-Amino-2-methyl-5-diphosphomethylpyrimidine → PPi + Thiamine phosphate  (cytosol)

4. Thiamin diphosphate phosphohydrolase, EC 3.6.1.15
   Phosphate + 2 H+ + Thiamine phosphate → H2O + TPP  (cytosol)